# RNA processing > organelle machinery > RNA modification > C-to-U RNA editing > PPR-type RNA editing factor activities > RNA editing factor (CWM1)

Organism: Petunia axillaris
Source: MapMan bin assignment (PLAZA 5.0)

Genes assigned to this bin (1):
- Peaxi162Scf00207g00108

Identifier: 16.11.3.3.4.61
Parent bin: RNA processing > organelle machinery > RNA modification > C-to-U RNA editing > PPR-type RNA editing factor activities
